Organism: Kluyvera genomosp. 2. Proteins placed by automatic annotation (unreviewed entries).

Sub-pathway: 2-oxobutanoate from L-threonine
Step 1 of 1: threonine ammonia-lyase (EC 4.3.1.19). Genes: ilvA (C8256_19905, A0A2T2XXG2)
  L-threonine = 2-oxobutanoate + NH4(+) [RHEA:22108]

Sub-pathway: L-isoleucine from 2-oxobutanoate
Step 1 of 4: acetolactate synthase (EC 2.2.1.6). Genes: C8256_19885 (A0A2T2XXI9), C8256_07305 (A0A2T2Y4I0), C8256_07300 (A0A2T2Y4I6), C8256_04610 (A0A2T2Y504), C8256_04605 (A0A2T2Y507)
  2 pyruvate + H(+) = (2S)-2-acetolactate + CO2 [RHEA:25249]
Step 2 of 4: ketol-acid reductoisomerase (NADP(+)) (EC 1.1.1.86); ketol-acid reductoisomerase [NAD(P)(+)] (EC 1.1.1.383). Genes: ilvC (C8256_19975, A0A2T2XXH9)
  (2R)-2,3-dihydroxy-3-methylbutanoate + NADP(+) = (2S)-2-acetolactate + NADPH + H(+) [RHEA:22068]
  (2R,3R)-2,3-dihydroxy-3-methylpentanoate + NADP(+) = (S)-2-ethyl-2-hydroxy-3-oxobutanoate + NADPH + H(+) [RHEA:13493]
Step 3 of 4: dihydroxy-acid dehydratase (EC 4.2.1.9). Genes: ilvD (C8256_19900, A0A2T2XXG1)
  (2R)-2,3-dihydroxy-3-methylbutanoate = 3-methyl-2-oxobutanoate + H2O [RHEA:24809]
  (2R,3R)-2,3-dihydroxy-3-methylpentanoate = (S)-3-methyl-2-oxopentanoate + H2O [RHEA:27694]
Step 4 of 4: branched-chain-amino-acid transaminase (EC 2.6.1.42). Genes: ilvE (C8256_19895, A0A2T2XXP8)
  L-isoleucine + 2-oxoglutarate = (S)-3-methyl-2-oxopentanoate + L-glutamate [RHEA:24801]
  L-valine + 2-oxoglutarate = 3-methyl-2-oxobutanoate + L-glutamate [RHEA:24813]
  L-leucine + 2-oxoglutarate = 4-methyl-2-oxopentanoate + L-glutamate [RHEA:18321]

Pathway: L-isoleucine biosynthesis (amino-acid biosynthesis) in Kluyvera genomosp. 2.
